Organism: Sphingobacterium puteale. Proteins placed by automatic annotation (unreviewed entries).

Sub-pathway: chorismate from D-erythrose 4-phosphate and phosphoenolpyruvate
Step 3 of 7: 3-dehydroquinate dehydratase (EC 4.2.1.10). Genes: aroQ (D7322_03955, A0A420W331)
  3-dehydroquinate = 3-dehydroshikimate + H2O [RHEA:21096]
Step 5 of 7: shikimate kinase (EC 2.7.1.71). Genes: aroK (D7322_19395, A0A420VUN5)
  shikimate + ATP = 3-phosphoshikimate + ADP + H(+) [RHEA:13121]
Step 6 of 7: 3-phosphoshikimate 1-carboxyvinyltransferase (EC 2.5.1.19). Genes: aroA (D7322_22500, A0A420VT14)
  3-phosphoshikimate + phosphoenolpyruvate = 5-O-(1-carboxyvinyl)-3-phosphoshikimate + phosphate [RHEA:21256]
Step 7 of 7: chorismate synthase (EC 4.2.3.5). Genes: aroC (D7322_22505, A0A420VSP2)
  5-O-(1-carboxyvinyl)-3-phosphoshikimate = chorismate + phosphate [RHEA:21020]

Pathway: chorismate biosynthesis (metabolic intermediate biosynthesis) in Sphingobacterium puteale.
